Riboflavin biosynthesis in Melanomma pulvis-pyrius CBS 109.77

Class: Cofactor biosynthesis. Proteins placed by automatic annotation (unreviewed entries).

Sub-pathway: 2-hydroxy-3-oxobutyl phosphate from D-ribulose 5-phosphate
Step 1 of 1: 3,4-dihydroxy-2-butanone-4-phosphate synthase (EC 4.1.99.12). Genes: K505DRAFT_276206 (A0A6A6XC98)
  D-ribulose 5-phosphate = (2S)-2-hydroxy-3-oxobutyl phosphate + formate + H(+) [RHEA:18457]

Sub-pathway: riboflavin from 2-hydroxy-3-oxobutyl phosphate and 5-amino-6-(D-ribitylamino)uracil
Step 1 of 2: 6,7-dimethyl-8-ribityllumazine synthase (EC 2.5.1.78). Genes: K505DRAFT_325173 (A0A6A6XDQ9)
  (2S)-2-hydroxy-3-oxobutyl phosphate + 5-amino-6-(D-ribitylamino)uracil = 6,7-dimethyl-8-(1-D-ribityl)lumazine + phosphate + 2 H2O + H(+) [RHEA:26152]
